# Fatty acid elongation - Corynebacterium liangguodongii
KEGG pathway clia00062
Organism: Corynebacterium liangguodongii (Prokaryotes > Bacteria > Actinomycetota > Corynebacterium)
Projected from a reference pathway through KEGG orthologs, so not all of it need apply to this organism.
Class: Metabolism > Lipid metabolism

Reactions:
* 3-Oxoacyl-CoA <=> (3S)-3-Hydroxyacyl-CoA. (3S)-3-Hydroxyacyl-CoA + NAD+ <=> 3-Oxoacyl-CoA + NADH + H+ (R01778, EC 1.1.1.35). Catalysed by 3-hydroxyacyl-CoA dehydrogenase: C3E79_04830, C3E79_09915, C3E79_10855.
* 3-Oxohexanoyl-CoA <=> (S)-Hydroxyhexanoyl-CoA. (S)-Hydroxyhexanoyl-CoA + NAD+ <=> 3-Oxohexanoyl-CoA + NADH + H+ (R04748, EC 1.1.1.35). Catalysed by 3-hydroxyacyl-CoA dehydrogenase: C3E79_04830, C3E79_09915, C3E79_10855.
* 3-Oxooctanoyl-CoA <=> (S)-3-Hydroxyoctanoyl-CoA. (S)-3-Hydroxyoctanoyl-CoA + NAD+ <=> 3-Oxooctanoyl-CoA + NADH + H+ (R04745, EC 1.1.1.35). Catalysed by 3-hydroxyacyl-CoA dehydrogenase: C3E79_04830, C3E79_09915, C3E79_10855.
* 3-Oxodecanoyl-CoA <=> (S)-Hydroxydecanoyl-CoA. (S)-Hydroxydecanoyl-CoA + NAD+ <=> 3-Oxodecanoyl-CoA + NADH + H+ (R04743, EC 1.1.1.35). Catalysed by 3-hydroxyacyl-CoA dehydrogenase: C3E79_04830, C3E79_09915, C3E79_10855.
* 3-Oxododecanoyl-CoA <=> (S)-3-Hydroxydodecanoyl-CoA. (S)-3-Hydroxydodecanoyl-CoA + NAD+ <=> 3-Oxododecanoyl-CoA + NADH + H+ (R04741, EC 1.1.1.35). Catalysed by 3-hydroxyacyl-CoA dehydrogenase: C3E79_04830, C3E79_09915, C3E79_10855.
* 3-Oxotetradecanoyl-CoA <=> (S)-3-Hydroxytetradecanoyl-CoA. (S)-3-Hydroxytetradecanoyl-CoA + NAD+ <=> 3-Oxotetradecanoyl-CoA + NADH (R04739, EC 1.1.1.35). Catalysed by 3-hydroxyacyl-CoA dehydrogenase: C3E79_04830, C3E79_09915, C3E79_10855.
* 3-Oxopalmitoyl-CoA <=> (S)-3-Hydroxyhexadecanoyl-CoA. (S)-3-Hydroxyhexadecanoyl-CoA + NAD+ <=> 3-Oxopalmitoyl-CoA + NADH + H+ (R04737, EC 1.1.1.35). Catalysed by 3-hydroxyacyl-CoA dehydrogenase: C3E79_04830, C3E79_09915, C3E79_10855.
